Coenzyme A biosynthesis in Roseimaritima ulvae

Class: Cofactor biosynthesis. Proteins placed by automatic annotation (unreviewed entries).

Sub-pathway: CoA from (R)-pantothenate
Step 1 of 5: pantothenate kinase (EC 2.7.1.33). Genes: coaX (UC8_47480, A0A5B9QZW4)
  (R)-pantothenate + ATP = (R)-4'-phosphopantothenate + ADP + H(+) [RHEA:16373]
Step 4 of 5: pantetheine-phosphate adenylyltransferase (EC 2.7.7.3). Genes: coaD (UC8_43960, A0A5B9QWJ7)
  (R)-4'-phosphopantetheine + ATP + H(+) = 3'-dephospho-CoA + diphosphate [RHEA:19801]
Step 5 of 5: dephospho-CoA kinase (EC 2.7.1.24). Genes: coaE (UC8_15940, A0A5B9QKK3)
  3'-dephospho-CoA + ATP = ADP + CoA + H(+) [RHEA:18245]
